GMP biosynthesis in Duganella phyllosphaerae

Class: Purine metabolism. Proteins placed by automatic annotation (unreviewed entries).

Sub-pathway: GMP from XMP (L-Gln route)
Step 1 of 1: GMP synthase (glutamine-hydrolyzing) (EC 6.3.5.2). Genes: guaA (DUPY_18780, A0A1E7WV11)
  XMP + L-glutamine + ATP + H2O = GMP + L-glutamate + AMP + diphosphate + 2 H(+) [RHEA:11680]
